Glycerophospholipid metabolism in Planktotalea frisia SH6 1
Subsystem of EMBL GEMs Planktotalea frisia SH6 1, a genome-scale metabolic model of Planktotalea frisia SH6 1. It holds 112 reactions and 14 genes.
The model file names no subsystems; reactions are grouped by the subsystem or pathway that their identifiers have in BiGG, VMH, KEGG or MetaCyc, so a group may be only a fragment of its pathway.

reaction | equation | compartment | EC | gene rule | PMID
2-acyl-glycerophospho-ethanolamine acyltransferase (n-C14:0) | 2-Acyl-sn-glycero-3-phosphoethanolamine (n-C14:0) + ATP + Tetradecanoate (n-C14:0) → AMP + Phosphatidylethanolamine (ditetradecanoyl, n-C14:0) + Diphosphate | cytosol | - | - | -
2-acyl-glycerophospho-ethanolamine acyltransferase (n-C14:1) | 2-Acyl-sn-glycero-3-phosphoethanolamine (n-C14:1) + ATP + Tetradecenoate (n-C14:1) → AMP + Phosphatidylethanolamine (ditetradec-7-enoyl, n-C14:1) + Diphosphate | cytosol | - | - | -
2-acyl-glycerophospho-ethanolamine acyltransferase (n-C16:1) | 2-Acyl-sn-glycero-3-phosphoethanolamine (n-C16:1) + ATP + Hexadecenoate (n-C16:1) → AMP + Phosphatidylethanolamine (dihexadec-9enoyl, n-C16:1) + Diphosphate | cytosol | - | - | -
2-acyl-glycerophospho-ethanolamine acyltransferase (n-C18:1) | 2-Acyl-sn-glycero-3-phosphoethanolamine (n-C18:1) + ATP + Octadecenoate (n-C18:1) → AMP + Phosphatidylethanolamine (dioctadec-11-enoyl, n-C18:1) + Diphosphate | cytosol | - | - | -
Acyl-(acyl carrier protein):phosphate acyltransferase (C12:0) | Dodecanoyl-ACP (n-C12:0ACP) + H+ + Phosphate → Acyl carrier protein + Dodecanoly-phosphate (n-C12:0) | cytosol | - | plsX [WP_072630991_1] or (PFRI_RS12110 [WP_009828142_1] and plsX [WP_072630991_1]) | -
Acyl-phosphate:glycerol-3-phosphate acyltransferase (C12:0) | Dodecanoly-phosphate (n-C12:0) + Glycerol 3-phosphate → 1-dodecanoyl-sn-glycerol 3-phosphate + H+ + Phosphate | cytosol | - | plsY [WP_072632141_1] | -
1-tetradecanoyl-sn-glycerol 3-phosphate O-acyltransferase (n-C12:0) | 1-dodecanoyl-sn-glycerol 3-phosphate + Dodecanoyl-ACP (n-C12:0ACP) → Acyl carrier protein + 1,2-didodecanoyl-sn-glycerol 3-phosphate | cytosol | 2.3.1.51 | olsA [WP_072630275_1] | -
CDP-diacylglycerol synthetase (n-C12:0) | CTP + H+ + 1,2-didodecanoyl-sn-glycerol 3-phosphate → CDP-1,2-didodecanoylglycerol + Diphosphate | cytosol | 2.7.7.41 | PFRI_RS04810 [WP_072629605_1] | -
Phosphatidylglycerol synthase (n-C12:0) | CDP-1,2-didodecanoylglycerol + Glycerol 3-phosphate → CMP + H+ + Phosphatidylglycerophosphate (didodecanoyl, n-C12:0) | cytosol | 2.7.8.5 | pgsA [WP_072631916_1] | -
Phosphatidylglycerol phosphate phosphatase (n-C14:0) | H2O + Phosphatidylglycerophosphate (didodecanoyl, n-C12:0) → Phosphatidylglycerol (didodecanoyl, n-C12:0) + Phosphate | cytosol | 3.1.3.27 | PFRI_RS15915 [WP_072631692_1] | -
Phosphatidylserine syntase (n-C12:0) | CDP-1,2-didodecanoylglycerol + L-Serine → CMP + H+ + Phosphatidylserine (didodecanoyl, n-C12:0) | cytosol | 2.7.8.8 | - | -
Phosphatidylserine decarboxylase (n-C12:0) | H+ + Phosphatidylserine (didodecanoyl, n-C12:0) → CO2 + Phosphatidylethanolamine (didodecanoyl, n-C12:0) | cytosol | 4.1.1.65 | - | -
Acyl-(acyl carrier protein):phosphate acyltransferase (C14:0) | H+ + Myristoyl-ACP (n-C14:0ACP) + Phosphate → Acyl carrier protein + Tetradecanoyl-phosphate (n-C14:0) | cytosol | - | plsX [WP_072630991_1] or (PFRI_RS12110 [WP_009828142_1] and plsX [WP_072630991_1]) | -
Acyl-phosphate:glycerol-3-phosphate acyltransferase (C14:0) | Glycerol 3-phosphate + Tetradecanoyl-phosphate (n-C14:0) → 1-tetradecanoyl-sn-glycerol 3-phosphate + H+ + Phosphate | cytosol | - | plsY [WP_072632141_1] | -
1-tetradecanoyl-sn-glycerol 3-phosphate O-acyltransferase (n-C14:0) | 1-tetradecanoyl-sn-glycerol 3-phosphate + Myristoyl-ACP (n-C14:0ACP) → Acyl carrier protein + 1,2-ditetradecanoyl-sn-glycerol 3-phosphate | cytosol | 2.3.1.51 | olsA [WP_072630275_1] | -
CDP-diacylglycerol synthetase (n-C14:0) | CTP + H+ + 1,2-ditetradecanoyl-sn-glycerol 3-phosphate → CDP-1,2-ditetradecanoylglycerol + Diphosphate | cytosol | 2.7.7.41 | PFRI_RS04810 [WP_072629605_1] | -
Phosphatidylglycerol synthase (n-C14:0) | CDP-1,2-ditetradecanoylglycerol + Glycerol 3-phosphate → CMP + H+ + Phosphatidylglycerophosphate (ditetradecanoyl, n-C14:0) | cytosol | - | pgsA [WP_072631916_1] | -
Phosphatidylglycerol phosphate phosphatase (n-C14:0) | H2O + Phosphatidylglycerophosphate (ditetradecanoyl, n-C14:0) → Phosphatidylglycerol (ditetradecanoyl, n-C14:0) + Phosphate | cytosol | - | PFRI_RS15915 [WP_072631692_1] | -
Acyl-(acyl carrier protein):phosphate acyltransferase (C14:1) | H+ + Phosphate + Cis-tetradec-7-enoyl-[acyl-carrier protein] (n-C14:1) → Acyl carrier protein + Tetradecanoyl-phosphate (n-C14:1) | cytosol | - | plsX [WP_072630991_1] or (PFRI_RS12110 [WP_009828142_1] and plsX [WP_072630991_1]) | -
Acyl-phosphate:glycerol-3-phosphate acyltransferase (C14:1) | Glycerol 3-phosphate + Tetradecanoyl-phosphate (n-C14:1) → 1-tetradec-7-enoyl-sn-glycerol 3-phosphate + H+ + Phosphate | cytosol | - | plsY [WP_072632141_1] | -
1-tetradec-7-enoyl-sn-glycerol 3-phosphate O-acyltransferase (n-C14:1) | 1-tetradec-7-enoyl-sn-glycerol 3-phosphate + Cis-tetradec-7-enoyl-[acyl-carrier protein] (n-C14:1) → Acyl carrier protein + 1,2-ditetradec-7-enoyl-sn-glycerol 3-phosphate | cytosol | 2.3.1.51 | olsA [WP_072630275_1] | -
CDP-diacylglycerol synthetase (n-C14:1) | CTP + H+ + 1,2-ditetradec-7-enoyl-sn-glycerol 3-phosphate → CDP-1,2-ditetradec-7-enoylglycerol + Diphosphate | cytosol | 2.7.7.41 | PFRI_RS04810 [WP_072629605_1] | -
Phosphatidylglycerol synthase (n-C14:1) | CDP-1,2-ditetradec-7-enoylglycerol + Glycerol 3-phosphate → CMP + H+ + Phosphatidylglycerophosphate (ditetradec-7-enoyl, n-C14:1) | cytosol | - | pgsA [WP_072631916_1] | -
Phosphatidylglycerol phosphate phosphatase (n-C14:1) | H2O + Phosphatidylglycerophosphate (ditetradec-7-enoyl, n-C14:1) → Phosphatidylglycerol (ditetradec-7-enoyl, n-C14:1) + Phosphate | cytosol | - | PFRI_RS15915 [WP_072631692_1] | -
Acyl-(acyl carrier protein):phosphate acyltransferase (C16:0) | H+ + Palmitoyl-ACP (n-C16:0ACP) + Phosphate → Acyl carrier protein + Hexadecanoyl-phosphate (n-C16:0) | cytosol | - | plsX [WP_072630991_1] or (PFRI_RS12110 [WP_009828142_1] and plsX [WP_072630991_1]) | -
Acyl-phosphate:glycerol-3-phosphate acyltransferase (C16:0) | Glycerol 3-phosphate + Hexadecanoyl-phosphate (n-C16:0) → 1-hexadecanoyl-sn-glycerol 3-phosphate + H+ + Phosphate | cytosol | - | plsY [WP_072632141_1] | -
1-hexadecanoyl-sn-glycerol 3-phosphate O-acyltransferase (n-C16:0) | 1-hexadecanoyl-sn-glycerol 3-phosphate + Palmitoyl-ACP (n-C16:0ACP) → Acyl carrier protein + 1,2-dihexadecanoyl-sn-glycerol 3-phosphate | cytosol | 2.3.1.51 | olsA [WP_072630275_1] | -
CDP-diacylglycerol synthetase (n-C16:0) | CTP + H+ + 1,2-dihexadecanoyl-sn-glycerol 3-phosphate → CDP-1,2-dihexadecanoylglycerol + Diphosphate | cytosol | 2.7.7.41 | PFRI_RS04810 [WP_072629605_1] | -
Phosphatidylglycerol synthase (n-C16:0) | CDP-1,2-dihexadecanoylglycerol + Glycerol 3-phosphate → CMP + H+ + Phosphatidylglycerophosphate (dihexadecanoyl, n-C16:0) | cytosol | 2.7.8.5 | pgsA [WP_072631916_1] | -
Phosphatidylglycerol phosphate phosphatase (n-C16:0) | H2O + Phosphatidylglycerophosphate (dihexadecanoyl, n-C16:0) → Phosphatidylglycerol (dihexadecanoyl, n-C16:0) + Phosphate | cytosol | 3.1.3.27 | PFRI_RS15915 [WP_072631692_1] | -
Phosphatidylserine syntase (n-C16:0) | CDP-1,2-dihexadecanoylglycerol + L-Serine → CMP + H+ + Phosphatidylserine (dihexadecanoyl, n-C16:0) | cytosol | 2.7.8.8 | - | -
Phosphatidylserine decarboxylase (n-C16:0) | H+ + Phosphatidylserine (dihexadecanoyl, n-C16:0) → CO2 + Phosphatidylethanolamine (dihexadecanoyl, n-C16:0) | cytosol | 4.1.1.65 | - | -
Acyl-(acyl carrier protein):phosphate acyltransferase (C16:1) | H+ + Cis-hexadec-9-enoyl-[acyl-carrier protein] (n-C16:1) + Phosphate → Acyl carrier protein + Hexadecanoyl-phosphate (n-C16:1) | cytosol | - | plsX [WP_072630991_1] or (PFRI_RS12110 [WP_009828142_1] and plsX [WP_072630991_1]) | -
Acyl-phosphate:glycerol-3-phosphate acyltransferase (C16:1) | Glycerol 3-phosphate + Hexadecanoyl-phosphate (n-C16:1) → 1-hexadec-9-enoyl-sn-glycerol 3-phosphate + H+ + Phosphate | cytosol | - | plsY [WP_072632141_1] | -
1-hexadec-7-enoyl-sn-glycerol 3-phosphate O-acyltransferase (n-C16:1) | 1-hexadec-9-enoyl-sn-glycerol 3-phosphate + Cis-hexadec-9-enoyl-[acyl-carrier protein] (n-C16:1) → Acyl carrier protein + 1,2-dihexadec-9-enoyl-sn-glycerol 3-phosphate | cytosol | 2.3.1.51 | olsA [WP_072630275_1] | -
CDP-diacylglycerol synthetase (n-C16:1) | CTP + H+ + 1,2-dihexadec-9-enoyl-sn-glycerol 3-phosphate → CDP-1,2-dihexadec-9-enoylglycerol + Diphosphate | cytosol | 2.7.7.41 | PFRI_RS04810 [WP_072629605_1] | -
Phosphatidylglycerol synthase (n-C16:1) | CDP-1,2-dihexadec-9-enoylglycerol + Glycerol 3-phosphate → CMP + H+ + Phosphatidylglycerophosphate (dihexadec-9-enoyl, n-C16:1) | cytosol | 2.7.8.5 | pgsA [WP_072631916_1] | -
Phosphatidylglycerol phosphate phosphatase (n-C16:1) | H2O + Phosphatidylglycerophosphate (dihexadec-9-enoyl, n-C16:1) → Phosphatidylglycerol (dihexadec-9-enoyl, n-C16:1) + Phosphate | cytosol | 3.1.3.27 | PFRI_RS15915 [WP_072631692_1] | -
Acyl-(acyl carrier protein):phosphate acyltransferase (C18:0) | H+ + Octadecanoyl-ACP (n-C18:0ACP) + Phosphate → Acyl carrier protein + Octadecanoyl-phosphate (n-C18:0) | cytosol | - | plsX [WP_072630991_1] or (PFRI_RS12110 [WP_009828142_1] and plsX [WP_072630991_1]) | -
Acyl-phosphate:glycerol-3-phosphate acyltransferase (C18:0) | Glycerol 3-phosphate + Octadecanoyl-phosphate (n-C18:0) → 1-octadecanoyl-sn-glycerol 3-phosphate + H+ + Phosphate | cytosol | - | plsY [WP_072632141_1] | -
1-octadecanoyl-sn-glycerol 3-phosphate O-acyltransferase (n-C18:0) | 1-octadecanoyl-sn-glycerol 3-phosphate + Octadecanoyl-ACP (n-C18:0ACP) → Acyl carrier protein + 1,2-dioctadecanoyl-sn-glycerol 3-phosphate | cytosol | 2.3.1.51 | olsA [WP_072630275_1] | -
CDP-diacylglycerol synthetase (n-C18:0) | CTP + H+ + 1,2-dioctadecanoyl-sn-glycerol 3-phosphate → CDP-1,2-dioctadecanoylglycerol + Diphosphate | cytosol | 2.7.7.41 | PFRI_RS04810 [WP_072629605_1] | -
Phosphatidylglycerol synthase (n-C18:0) | CDP-1,2-dioctadecanoylglycerol + Glycerol 3-phosphate → CMP + H+ + Phosphatidylglycerophosphate (dioctadecanoyl, n-C18:0) | cytosol | 2.7.8.5 | pgsA [WP_072631916_1] | -
Phosphatidylglycerol phosphate phosphatase (n-C18:0) | H2O + Phosphatidylglycerophosphate (dioctadecanoyl, n-C18:0) → Phosphatidylglycerol (dioctadecanoyl, n-C18:0) + Phosphate | cytosol | 3.1.3.27 | PFRI_RS15915 [WP_072631692_1] | -
Phosphatidylserine syntase (n-C18:0) | CDP-1,2-dioctadecanoylglycerol + L-Serine → CMP + H+ + Phosphatidylserine (dioctadecanoyl, n-C18:0) | cytosol | 2.7.8.8 | - | -
Phosphatidylserine decarboxylase (n-C18:0) | H+ + Phosphatidylserine (dioctadecanoyl, n-C18:0) → CO2 + Phosphatidylethanolamine (dioctadecanoyl, n-C18:0) | cytosol | 4.1.1.65 | - | -
Acyl-(acyl carrier protein):phosphate acyltransferase (C18:1) | H+ + Cis-octadec-11-enoyl-[acyl-carrier protein] (n-C18:1) + Phosphate → Acyl carrier protein + Octadecanoyl-phosphate (n-C18:1) | cytosol | - | plsX [WP_072630991_1] or (PFRI_RS12110 [WP_009828142_1] and plsX [WP_072630991_1]) | -
Acyl-phosphate:glycerol-3-phosphate acyltransferase (C18:1) | Glycerol 3-phosphate + Octadecanoyl-phosphate (n-C18:1) → 1-octadec-11-enoyl-sn-glycerol 3-phosphate + H+ + Phosphate | cytosol | - | plsY [WP_072632141_1] | -
1-octadec-7-enoyl-sn-glycerol 3-phosphate O-acyltransferase (n-C18:1) | 1-octadec-11-enoyl-sn-glycerol 3-phosphate + Cis-octadec-11-enoyl-[acyl-carrier protein] (n-C18:1) → Acyl carrier protein + 1,2-dioctadec-11-enoyl-sn-glycerol 3-phosphate | cytosol | 2.3.1.51 | olsA [WP_072630275_1] | -
CDP-diacylglycerol synthetase (n-C18:1) | CTP + H+ + 1,2-dioctadec-11-enoyl-sn-glycerol 3-phosphate → CDP-1,2-dioctadec-11-enoylglycerol + Diphosphate | cytosol | 2.7.7.41 | PFRI_RS04810 [WP_072629605_1] | -
Phosphatidylglycerol synthase (n-C18:1) | CDP-1,2-dioctadec-11-enoylglycerol + Glycerol 3-phosphate → CMP + H+ + Phosphatidylglycerophosphate (dioctadec-11-enoyl, n-C18:1) | cytosol | 2.7.8.5 | pgsA [WP_072631916_1] | -
Phosphatidylglycerol phosphate phosphatase (n-C18:1) | H2O + Phosphatidylglycerophosphate (dioctadec-11-enoyl, n-C18:1) → Phosphatidylglycerol (dioctadec-11-enoyl, n-C18:1) + Phosphate | cytosol | 3.1.3.27 | PFRI_RS15915 [WP_072631692_1] | -
Glycerophosphodiester phosphodiesterase (Glycerophosphocholine) | Sn-Glycero-3-phosphocholine + H2O → Choline + Glycerol 3-phosphate + H+ | cytosol | 3.1.4.46 | PFRI_RS13115 [WP_072631155_1] | -
Glycerol-3-phosphate acyltransferase (C12:0) | Dodecanoyl-ACP (n-C12:0ACP) + Glycerol 3-phosphate → 1-dodecanoyl-sn-glycerol 3-phosphate + Acyl carrier protein | cytosol | 2.3.1.15 | PFRI_RS11730 [WP_072630898_1] or (PFRI_RS12110 [WP_009828142_1] and PFRI_RS11730 [WP_072630898_1]) | -
Glycerol-3-phosphate acyltransferase (C14:0) | Glycerol 3-phosphate + Myristoyl-ACP (n-C14:0ACP) → 1-tetradecanoyl-sn-glycerol 3-phosphate + Acyl carrier protein | cytosol | 2.3.1.15 | PFRI_RS11730 [WP_072630898_1] or (PFRI_RS12110 [WP_009828142_1] and PFRI_RS11730 [WP_072630898_1]) | -
Glycerol-3-phosphate acyltransferase (C14:1) | Glycerol 3-phosphate + Cis-tetradec-7-enoyl-[acyl-carrier protein] (n-C14:1) → 1-tetradec-7-enoyl-sn-glycerol 3-phosphate + Acyl carrier protein | cytosol | 2.3.1.15 | PFRI_RS11730 [WP_072630898_1] or (PFRI_RS12110 [WP_009828142_1] and PFRI_RS11730 [WP_072630898_1]) | -
Glycerol-3-phosphate acyltransferase (C16:0) | Glycerol 3-phosphate + Palmitoyl-ACP (n-C16:0ACP) → 1-hexadecanoyl-sn-glycerol 3-phosphate + Acyl carrier protein | cytosol | 2.3.1.15 | PFRI_RS11730 [WP_072630898_1] or (PFRI_RS12110 [WP_009828142_1] and PFRI_RS11730 [WP_072630898_1]) | -
Glycerol-3-phosphate acyltransferase (C16:1) | Glycerol 3-phosphate + Cis-hexadec-9-enoyl-[acyl-carrier protein] (n-C16:1) → 1-hexadec-9-enoyl-sn-glycerol 3-phosphate + Acyl carrier protein | cytosol | 2.3.1.15 | PFRI_RS11730 [WP_072630898_1] or (PFRI_RS12110 [WP_009828142_1] and PFRI_RS11730 [WP_072630898_1]) | -
Glycerol-3-phosphate acyltransferase (C18:0) | Glycerol 3-phosphate + Octadecanoyl-ACP (n-C18:0ACP) → 1-octadecanoyl-sn-glycerol 3-phosphate + Acyl carrier protein | cytosol | 2.3.1.15 | PFRI_RS11730 [WP_072630898_1] or (PFRI_RS12110 [WP_009828142_1] and PFRI_RS11730 [WP_072630898_1]) | -
Glycerol-3-phosphate acyltransferase (C18:1) | Glycerol 3-phosphate + Cis-octadec-11-enoyl-[acyl-carrier protein] (n-C18:1) → 1-octadec-11-enoyl-sn-glycerol 3-phosphate + Acyl carrier protein | cytosol | 2.3.1.15 | PFRI_RS11730 [WP_072630898_1] or (PFRI_RS12110 [WP_009828142_1] and PFRI_RS11730 [WP_072630898_1]) | -
Glycerol-3-phosphate dehydrogenase (NAD) | Glycerol 3-phosphate + NAD+ ⇌ Dihydroxyacetone phosphate + H+ + NADH | cytosol | 1.1.1.94 | PFRI_RS16285 [WP_072631761_1] or PFRI_RS17405 [WP_072631975_1] | -
Glycerol-3-phosphate dehydrogenase (NADP) | Dihydroxyacetone phosphate + H+ + NADPH → Glycerol 3-phosphate + NADP+ | cytosol | 1.1.1.94 | PFRI_RS16285 [WP_072631761_1] | -
Glycerophosphodiester phosphodiesterase (Glycerophosphoserine) | Glycerophosphoserine + H2O → Glycerol 3-phosphate + H+ + L-Serine | cytosol | 3.1.4.46 | PFRI_RS13115 [WP_072631155_1] | -
Glycerophosphodiester phosphodiesterase (Glycerophosphoglycerol) | Glycerophosphoglycerol + H2O → Glycerol + Glycerol 3-phosphate + H+ | cytosol | 3.1.4.46 | PFRI_RS13115 [WP_072631155_1] | -
Glycerophosphodiester phosphodiesterase (Glycerophosphoinositol) | Sn-Glycero-3-phospho-1-inositol + H2O → Glycerol 3-phosphate + H+ + Myo-Inositol | cytosol | 3.1.4.44 | PFRI_RS13115 [WP_072631155_1] | -
Lysophospholipase L2 (2-acylglycerophosphoethanolamine, n-C16:0) | 2-Acyl-sn-glycero-3-phosphoethanolamine (n-C16:0) + H2O → Sn-Glycero-3-phosphoethanolamine + H+ + Hexadecanoate (n-C16:0) | cytosol | 3.1.1.5 | PFRI_RS11365 [WP_072630825_1] | -
Glycerophosphodiester phosphodiesterase (Glycerophosphoethanolamine) | Sn-Glycero-3-phosphoethanolamine + H2O → Ethanolamine + Glycerol 3-phosphate + H+ | cytosol | 3.1.4.46 | WP_072629762.1 or PFRI_RS13115 [WP_072631155_1] | -
Lysophospholipase L2 (2-acylglycerophosphoethanolamine, n-C18:0) | 2-Acyl-sn-glycero-3-phosphoethanolamine (n-C18:0) + H2O → Sn-Glycero-3-phosphoethanolamine + H+ + Octadecanoate (n-C18:0) | cytosol | 3.1.1.5 | PFRI_RS11365 [WP_072630825_1] | -
Phosphatidylglycerol phosphate phosphatase (periplasm, n-C14:0) | H2O + Phosphatidylglycerophosphate (didodecanoyl, n-C12:0) → Phosphatidylglycerol (didodecanoyl, n-C12:0) + Phosphate | periplasm | 3.1.3.27 | PFRI_RS15915 [WP_072631692_1] | -
Phospholipase A2 (phosphatidylglycerol, n-C12:0) (periplasm) | H2O + Phosphatidylglycerol (didodecanoyl, n-C12:0) → 1-Acyl-sn-glycero-3-phosphoglycerol (n-C12:0) + Dodecanoate (n-C12:0) + H+ | periplasm | - | - | -
Lysophospholipase L1 (2-acylglycerophosphoglycerol, n-C12:0) (periplasm) | 1-Acyl-sn-glycero-3-phosphoglycerol (n-C12:0) + H2O → Dodecanoate (n-C12:0) + Glycerophosphoglycerol + H+ | periplasm | - | WP_084649795.1 | -
Phosphatidylglycerol phosphate phosphatase (periplasm, n-C14:0) | H2O + Phosphatidylglycerophosphate (ditetradecanoyl, n-C14:0) → Phosphatidylglycerol (ditetradecanoyl, n-C14:0) + Phosphate | periplasm | - | PFRI_RS15915 [WP_072631692_1] | -
Phospholipase A2 (phosphatidylglycerol, n-C14:0) (periplasm) | H2O + Phosphatidylglycerol (ditetradecanoyl, n-C14:0) → 1-Acyl-sn-glycero-3-phosphoglycerol (n-C14:0) + H+ + Tetradecanoate (n-C14:0) | periplasm | - | - | -
Lysophospholipase L1 (2-acylglycerophosphoglycerol, n-C14:0) (periplasm) | 1-Acyl-sn-glycero-3-phosphoglycerol (n-C14:0) + H2O → Glycerophosphoglycerol + H+ + Tetradecanoate (n-C14:0) | periplasm | - | WP_084649795.1 | -
Phosphatidylglycerol phosphate phosphatase (periplasm, n-C14:1) | H2O + Phosphatidylglycerophosphate (ditetradec-7-enoyl, n-C14:1) → Phosphatidylglycerol (ditetradec-7-enoyl, n-C14:1) + Phosphate | periplasm | - | PFRI_RS15915 [WP_072631692_1] | -
Phospholipase A2 (phosphatidylglycerol, n-C14:1) (periplasm) | H2O + Phosphatidylglycerol (ditetradec-7-enoyl, n-C14:1) → 1-Acyl-sn-glycero-3-phosphoglycerol (n-C14:1) + H+ + Tetradecenoate (n-C14:1) | periplasm | - | - | -
Lysophospholipase L1 (2-acylglycerophosphoglycerol, n-C14:1) (periplasm) | 1-Acyl-sn-glycero-3-phosphoglycerol (n-C14:1) + H2O → Glycerophosphoglycerol + H+ + Tetradecenoate (n-C14:1) | periplasm | - | WP_084649795.1 | -
Phosphatidylglycerol phosphate phosphatase (periplasm, n-C16:0) | H2O + Phosphatidylglycerophosphate (dihexadecanoyl, n-C16:0) → Phosphatidylglycerol (dihexadecanoyl, n-C16:0) + Phosphate | periplasm | 3.1.3.27 | PFRI_RS15915 [WP_072631692_1] | -
Phospholipase A2 (phosphatidylglycerol, n-C16:0) (periplasm) | H2O + Phosphatidylglycerol (dihexadecanoyl, n-C16:0) → 1-Acyl-sn-glycero-3-phosphoglycerol (n-C16:0) + H+ + Hexadecanoate (n-C16:0) | periplasm | - | - | -
Lysophospholipase L1 (2-acylglycerophosphoglycerol, n-C16:0) (periplasm) | 1-Acyl-sn-glycero-3-phosphoglycerol (n-C16:0) + H2O → Glycerophosphoglycerol + H+ + Hexadecanoate (n-C16:0) | periplasm | - | WP_084649795.1 | -
Phosphatidylglycerol phosphate phosphatase (periplasm, n-C16:1) | H2O + Phosphatidylglycerophosphate (dihexadec-9-enoyl, n-C16:1) → Phosphatidylglycerol (dihexadec-9-enoyl, n-C16:1) + Phosphate | periplasm | 3.1.3.27 | PFRI_RS15915 [WP_072631692_1] | -
Phospholipase A2 (phosphatidylglycerol, n-C16:1) (periplasm) | H2O + Phosphatidylglycerol (dihexadec-9-enoyl, n-C16:1) → 1-Acyl-sn-glycero-3-phosphoglycerol (n-C16:1) + H+ + Hexadecenoate (n-C16:1) | periplasm | - | - | -
Lysophospholipase L1 (2-acylglycerophosphoglycerol, n-C16:1) (periplasm) | 1-Acyl-sn-glycero-3-phosphoglycerol (n-C16:1) + H2O → Glycerophosphoglycerol + H+ + Hexadecenoate (n-C16:1) | periplasm | - | WP_084649795.1 | -
Phosphatidylglycerol phosphate phosphatase (periplasm, n-C18:0) | H2O + Phosphatidylglycerophosphate (dioctadecanoyl, n-C18:0) → Phosphatidylglycerol (dioctadecanoyl, n-C18:0) + Phosphate | periplasm | 3.1.3.27 | PFRI_RS15915 [WP_072631692_1] | -
Phospholipase A2 (phosphatidylglycerol, n-C18:0) (periplasm) | H2O + Phosphatidylglycerol (dioctadecanoyl, n-C18:0) → 1-Acyl-sn-glycero-3-phosphoglycerol (n-C18:0) + H+ + Octadecanoate (n-C18:0) | periplasm | - | - | -
Lysophospholipase L1 (2-acylglycerophosphoglycerol, n-C18:0) (periplasm) | 1-Acyl-sn-glycero-3-phosphoglycerol (n-C18:0) + H2O → Glycerophosphoglycerol + H+ + Octadecanoate (n-C18:0) | periplasm | - | WP_084649795.1 | -
Phosphatidylglycerol phosphate phosphatase (periplasm, n-C18:1) | H2O + Phosphatidylglycerophosphate (dioctadec-11-enoyl, n-C18:1) → Phosphatidylglycerol (dioctadec-11-enoyl, n-C18:1) + Phosphate | periplasm | 3.1.3.27 | PFRI_RS15915 [WP_072631692_1] | -
Phospholipase A2 (phosphatidylglycerol, n-C18:1) (periplasm) | H2O + Phosphatidylglycerol (dioctadec-11-enoyl, n-C18:1) → 1-Acyl-sn-glycero-3-phosphoglycerol (n-C18:1) + H+ + Octadecenoate (n-C18:1) | periplasm | - | - | -
Lysophospholipase L1 (2-acylglycerophosphoglycerol, n-C18:1) (periplasm) | 1-Acyl-sn-glycero-3-phosphoglycerol (n-C18:1) + H2O → Glycerophosphoglycerol + H+ + Octadecenoate (n-C18:1) | periplasm | - | WP_084649795.1 | -
Phospholipase A1 (phosphatidylethanolamine, n-C14:0) (periplasm) | H2O + Phosphatidylethanolamine (ditetradecanoyl, n-C14:0) → 2-Acyl-sn-glycero-3-phosphoethanolamine (n-C14:0) + H+ + Tetradecanoate (n-C14:0) | periplasm | - | - | -
Phospholipase A1 (phosphatidylethanolamine, n-C14:1) (periplasm) | H2O + Phosphatidylethanolamine (ditetradec-7-enoyl, n-C14:1) → 2-Acyl-sn-glycero-3-phosphoethanolamine (n-C14:1) + H+ + Tetradecenoate (n-C14:1) | periplasm | - | - | -
Phospholipase A1 (phosphatidylethanolamine, n-C16:0) (periplasm) | H2O + Phosphatidylethanolamine (dihexadecanoyl, n-C16:0) → 2-Acyl-sn-glycero-3-phosphoethanolamine (n-C16:0) + H+ + Hexadecanoate (n-C16:0) | periplasm | 3.1.1.32 | - | -
Phospholipase A1 (phosphatidylethanolamine, n-C16:1) (periplasm) | H2O + Phosphatidylethanolamine (dihexadec-9enoyl, n-C16:1) → 2-Acyl-sn-glycero-3-phosphoethanolamine (n-C16:1) + H+ + Hexadecenoate (n-C16:1) | periplasm | - | - | -
Phospholipase A1 (phosphatidylethanolamine, n-C18:0) (periplasm) | H2O + Phosphatidylethanolamine (dioctadecanoyl, n-C18:0) → 2-Acyl-sn-glycero-3-phosphoethanolamine (n-C18:0) + H+ + Octadecanoate (n-C18:0) | periplasm | 3.1.1.32 | - | -
Phospholipase A1 (phosphatidylethanolamine, n-C18:1) (periplasm) | H2O + Phosphatidylethanolamine (dioctadec-11-enoyl, n-C18:1) → 2-Acyl-sn-glycero-3-phosphoethanolamine (n-C18:1) + H+ + Octadecenoate (n-C18:1) | periplasm | - | - | -
Phospholipase A2 (phosphatidate, n-C12:0) (periplasm) | H2O + 1,2-didodecanoyl-sn-glycerol 3-phosphate → 1-dodecanoyl-sn-glycerol 3-phosphate + Dodecanoate (n-C12:0) + H+ | periplasm | 3.1.1.4 | - | -
Lysophospholipase L1 (2-acylglycerophosphotidate, n-C12:0) (periplasm) | 1-dodecanoyl-sn-glycerol 3-phosphate + H2O → Dodecanoate (n-C12:0) + Glycerol 3-phosphate + H+ | periplasm | 3.1.1.5 | WP_084649795.1 | -
Phospholipase A2 (phosphatidate, n-C14:0) (periplasm) | H2O + 1,2-ditetradecanoyl-sn-glycerol 3-phosphate → 1-tetradecanoyl-sn-glycerol 3-phosphate + H+ + Tetradecanoate (n-C14:0) | periplasm | 3.1.1.4 | - | -
Lysophospholipase L1 (2-acylglycerophosphotidate, n-C14:0) (periplasm) | 1-tetradecanoyl-sn-glycerol 3-phosphate + H2O → Glycerol 3-phosphate + H+ + Tetradecanoate (n-C14:0) | periplasm | 3.1.1.5 | WP_084649795.1 | -
Phospholipase A2 (phosphatidate, n-C14:1) (periplasm) | H2O + 1,2-ditetradec-7-enoyl-sn-glycerol 3-phosphate → 1-tetradec-7-enoyl-sn-glycerol 3-phosphate + H+ + Tetradecenoate (n-C14:1) | periplasm | 3.1.1.4 | - | -
Lysophospholipase L1 (2-acylglycerophosphotidate, n-C14:1) (periplasm) | 1-tetradec-7-enoyl-sn-glycerol 3-phosphate + H2O → Glycerol 3-phosphate + H+ + Tetradecenoate (n-C14:1) | periplasm | 3.1.1.5 | WP_084649795.1 | -
Phospholipase A2 (phosphatidate, n-C16:0) (periplasm) | H2O + 1,2-dihexadecanoyl-sn-glycerol 3-phosphate → 1-hexadecanoyl-sn-glycerol 3-phosphate + H+ + Hexadecanoate (n-C16:0) | periplasm | 3.1.1.4 | - | -
Lysophospholipase L1 (2-acylglycerophosphotidate, n-C16:0) (periplasm) | 1-hexadecanoyl-sn-glycerol 3-phosphate + H2O → Glycerol 3-phosphate + H+ + Hexadecanoate (n-C16:0) | periplasm | 3.1.1.5 | WP_084649795.1 | -
Phospholipase A2 (phosphatidate, n-C16:1) (periplasm) | H2O + 1,2-dihexadec-9-enoyl-sn-glycerol 3-phosphate → 1-hexadec-9-enoyl-sn-glycerol 3-phosphate + H+ + Hexadecenoate (n-C16:1) | periplasm | - | - | -
Lysophospholipase L1 (2-acylglycerophosphotidate, n-C16:1) (periplasm) | 1-hexadec-9-enoyl-sn-glycerol 3-phosphate + H2O → Glycerol 3-phosphate + H+ + Hexadecenoate (n-C16:1) | periplasm | - | WP_084649795.1 | -
Phospholipase A2 (phosphatidate, n-C18:0) (periplasm) | H2O + 1,2-dioctadecanoyl-sn-glycerol 3-phosphate → 1-octadecanoyl-sn-glycerol 3-phosphate + H+ + Octadecanoate (n-C18:0) | periplasm | 3.1.1.4 | - | -
Lysophospholipase L1 (2-acylglycerophosphotidate, n-C18:0) (periplasm) | 1-octadecanoyl-sn-glycerol 3-phosphate + H2O → Glycerol 3-phosphate + H+ + Octadecanoate (n-C18:0) | periplasm | 3.1.1.5 | WP_084649795.1 | -
Phospholipase A2 (phosphatidate, n-C18:1) (periplasm) | H2O + 1,2-dioctadec-11-enoyl-sn-glycerol 3-phosphate → 1-octadec-11-enoyl-sn-glycerol 3-phosphate + H+ + Octadecenoate (n-C18:1) | periplasm | - | - | -
Lysophospholipase L1 (2-acylglycerophosphotidate, n-C18:1) (periplasm) | 1-octadec-11-enoyl-sn-glycerol 3-phosphate + H2O → Glycerol 3-phosphate + H+ + Octadecenoate (n-C18:1) | periplasm | - | WP_084649795.1 | -
Phospholipase A2 (phosphatidylethanolamine, n-C12:0) (periplasm) | H2O + Phosphatidylethanolamine (didodecanoyl, n-C12:0) → 1-Acyl-sn-glycero-3-phosphoethanolamine (n-C12:0) + Dodecanoate (n-C12:0) + H+ | periplasm | - | - | -
Lysophospholipase L1 (2-acylglycerophosphoethanolamine, n-C12:0) (periplasm) | 1-Acyl-sn-glycero-3-phosphoethanolamine (n-C12:0) + H2O → Dodecanoate (n-C12:0) + Sn-Glycero-3-phosphoethanolamine + H+ | periplasm | - | WP_084649795.1 | -
Sulfite reductase | 5 H+ + 3 NADH + Sulfite → 3 H2O + Hydrogen sulfide + 3 NAD+ | cytosol | - | - | -

Genes: plsX, PFRI_RS12110, olsA, plsY, PFRI_RS04810, PFRI_RS11730, PFRI_RS16285, PFRI_RS17405, PFRI_RS13115, WP_072629762.1, WP_084649795.1, PFRI_RS11365, PFRI_RS15915, pgsA